A KEGG organism pathway
Organism: Lactobacillus mulieris (Prokaryotes > Bacteria > Bacilli > Lactobacillus)
Derived from the reference map by orthology, which does not show that the pathway is active here.
Only part of this genome's gene assignments is listed here.

Reaction sequence 1 (genes listed for only part of it)
(1) beta-D-Glucose 6-phosphate => D-Glucono-1,5-lactone 6-phosphate. beta-D-Glucose 6-phosphate + NADP+ <=> D-Glucono-1,5-lactone 6-phosphate + NADPH + H+ (R02736, EC 1.1.1.363, 1.1.1.49). Catalysed by glucose-6-phosphate 1-dehydrogenase: zwf (PUW59_01705). Alternatively: beta-D-Glucose 6-phosphate + NAD+ <=> D-Glucono-1,5-lactone 6-phosphate + NADH + H+ (R10907, EC 1.1.1.363). Catalysed by glucose-6-phosphate 1-dehydrogenase: zwf.
(2) D-Glucono-1,5-lactone 6-phosphate => 6-Phospho-D-gluconate. D-Glucono-1,5-lactone 6-phosphate + H2O <=> 6-Phospho-D-gluconate (R02035, EC 3.1.1.31). Catalysed by 6-phosphogluconolactonase: PUW59_06805.
(3) 6-Phospho-D-gluconate => D-Ribulose 5-phosphate. Reaction R01528 or R10221.
(4) D-Ribulose 5-phosphate <=> D-Xylulose 5-phosphate (R01529, EC 5.1.3.1). Catalysed by ribulose-phosphate 3-epimerase: rpe (PUW59_05895).
(5) From the product of step 3: D-Ribulose 5-phosphate <=> D-Ribose 5-phosphate. Reaction R01056.
(6) D-Ribose 5-phosphate + D-Xylulose 5-phosphate <=> Sedoheptulose 7-phosphate + D-Glyceraldehyde 3-phosphate. Reaction R01641.
(7) Sedoheptulose 7-phosphate + D-Glyceraldehyde 3-phosphate <=> D-Erythrose 4-phosphate + D-Fructose 6-phosphate (R08575, EC 2.2.1.2). Catalysed by transaldolase: PUW59_03720.
(8) D-Erythrose 4-phosphate + D-Xylulose 5-phosphate <=> D-Fructose 6-phosphate + D-Glyceraldehyde 3-phosphate. Reaction R01067.
(9) D-Fructose 6-phosphate <=> alpha-D-Glucose 6-phosphate. alpha-D-Glucose 6-phosphate <=> D-Fructose 6-phosphate (R13199, EC 5.3.1.9). Catalysed by glucose-6-phosphate isomerase: PUW59_02935.
(10) alpha-D-Glucose 6-phosphate <=> beta-D-Glucose 6-phosphate (R02739, EC 5.3.1.9). Catalysed by glucose-6-phosphate isomerase: PUW59_02935.

Reaction sequence 2 (genes listed for only part of it)
(1) D-Ribulose 5-phosphate + Formaldehyde <=> D-arabino-Hex-3-ulose 6-phosphate. Reaction R05338.
(2) D-arabino-Hex-3-ulose 6-phosphate <=> D-Fructose 6-phosphate. Reaction R05339.
(3) D-Fructose 6-phosphate => D-Fructose 1,6-bisphosphate. ATP + D-Fructose 6-phosphate <=> ADP + D-Fructose 1,6-bisphosphate (R00756, EC 2.7.1.11). Catalysed by 6-phosphofructokinase 1: pfkA (PUW59_03555).
(4) D-Fructose 1,6-bisphosphate <=> D-Glyceraldehyde 3-phosphate. D-Fructose 1,6-bisphosphate <=> Glycerone phosphate + D-Glyceraldehyde 3-phosphate (R01068, EC 4.1.2.13). Catalysed by fructose-bisphosphate aldolase, class II: PUW59_02065.

Further reactions
2-Dehydro-3-deoxy-6-phospho-D-gluconate <=> D-Glyceraldehyde 3-phosphate + Pyruvate (R05605, EC 4.1.2.14). Catalysed by 2-dehydro-3-deoxyphosphogluconate aldolase / (4S)-4-hydroxy-2-oxoglutarate aldolase: PUW59_03760.
D-Ribose 5-phosphate <=> 5-Phospho-alpha-D-ribose 1-diphosphate. ATP + D-Ribose 5-phosphate <=> AMP + 5-Phospho-alpha-D-ribose 1-diphosphate (R01049, EC 2.7.6.1). Catalysed by ribose-phosphate pyrophosphokinase: PUW59_00705.
D-Xylulose 5-phosphate => D-Glyceraldehyde 3-phosphate. D-Xylulose 5-phosphate + Orthophosphate <=> Acetyl phosphate + D-Glyceraldehyde 3-phosphate + H2O (R01621, EC 4.1.2.9). Catalysed by xylulose-5-phosphate/fructose-6-phosphate phosphoketolase: PUW59_07095.
alpha-D-Glucose 6-phosphate <=> beta-D-Fructose 6-phosphate (R02740, EC 5.3.1.9). Catalysed by glucose-6-phosphate isomerase: PUW59_02935.
D-Ribose <=> D-Ribose 5-phosphate. ATP + D-Ribose <=> ADP + D-Ribose 5-phosphate (R01051, EC 2.7.1.15). Catalysed by ribokinase: rbsK (PUW59_00455), rbsK (PUW59_07115).
alpha-D-Ribose 1-phosphate <=> D-Ribose 5-phosphate (R01057, EC 5.4.2.2). Catalysed by phosphoglucomutase: PUW59_06670.
Deoxyribose <=> 2-Deoxy-D-ribose 5-phosphate. 2-Deoxy-D-ribose 5-phosphate + ADP <=> Deoxyribose + ATP (R02750, EC 2.7.1.15). Catalysed by ribokinase: rbsK.

The pathway described above: Pentose phosphate pathway - Lactobacillus mulieris
KEGG pathway lmul00030
Class: Metabolism > Carbohydrate metabolism

Modules complete in this genome
PRPP biosynthesis, ribose-5P => PRPP (M00005)
